cytokinins 7-N-glucoside biosynthesis (part 1 of 2)

Organism: Oryza sativa japonica Nipponbare
Source: RiceCyc 3.0 (computationally predicted pathway/genome database)

Identifier: PWY-2881
Synonyms: cytokinins conjugates biosynthesis
Pathway class: Cytokinins
Linked pathways: cis-zeatin -> cis-zeatin biosynthesis
Expected taxonomic range: Embryophyta
Evidence: computational

Reaction steps (part 1 of 2):
1. trans-zeatin-O-glucoside + UDP-D-glucose => trans-zeatin-O-glucoside-7-N-glucoside + UDP (EC 2.4.1.-; RXN-4736)
   enzyme: UDP-glycosyltransferase, encoded by LOC_Os11g38650.1 (LOC_OS11G38650.1), LOC_Os11g25990.1 (LOC_OS11G25990.1), LOC_Os11g25730.1 (LOC_OS11G25730.1), LOC_Os11g25454.1 (LOC_OS11G25454.1), LOC_Os11g04860.1 (LOC_OS11G04860.1), LOC_Os10g30560.1 (LOC_OS10G30560.1), LOC_Os10g12120.1 (LOC_OS10G12120.1), LOC_Os10g09990.1 (LOC_OS10G09990.1), LOC_Os10g07970.1 (LOC_OS10G07970.1), LOC_Os09g34270.1 (LOC_OS09G34270.1), LOC_Os09g34250.1 (LOC_OS09G34250.1), LOC_Os09g34230.1 (LOC_OS09G34230.1), LOC_Os09g34214.1 (LOC_OS09G34214.1), LOC_Os09g30980.1 (LOC_OS09G30980.1), LOC_Os09g30510.1 (LOC_OS09G30510.1), LOC_Os09g25580.1 (LOC_OS09G25580.1), LOC_Os09g21170.1 (LOC_OS09G21170.1), LOC_Os09g21160.1 (LOC_OS09G21160.1), LOC_Os09g16090.1 (LOC_OS09G16090.1), LOC_Os09g16030.1 (LOC_OS09G16030.1), LOC_Os09g03140.1 (LOC_OS09G03140.1), LOC_Os08g38160.1 (LOC_OS08G38160.1), LOC_Os08g38130.1 (LOC_OS08G38130.1), LOC_Os08g38110.1 (LOC_OS08G38110.1), LOC_Os08g31200.1 (LOC_OS08G31200.1), LOC_Os08g07270.1 (LOC_OS08G07270.1), LOC_Os08g07200.1 (LOC_OS08G07200.1), LOC_Os08g07180.1 (LOC_OS08G07180.1), LOC_Os08g07170.1 (LOC_OS08G07170.1), LOC_Os07g42970.1 (LOC_OS07G42970.1), LOC_Os07g37690.1 (LOC_OS07G37690.1), LOC_Os07g32630.1 (LOC_OS07G32630.1), LOC_Os07g32620.1 (LOC_OS07G32620.1), LOC_Os07g32070.1 (LOC_OS07G32070.1), LOC_Os07g32060.1 (LOC_OS07G32060.1), LOC_Os07g32010.1 (LOC_OS07G32010.1), LOC_Os07g31960.1 (LOC_OS07G31960.1), LOC_Os07g30760.1 (LOC_OS07G30760.1), LOC_Os07g30690.1 (LOC_OS07G30690.1), LOC_Os07g30620.1 (LOC_OS07G30620.1), LOC_Os07g30610.1 (LOC_OS07G30610.1), LOC_Os07g30469.1 (LOC_OS07G30469.1), LOC_Os07g30369.1 (LOC_OS07G30369.1), LOC_Os07g30330.1 (LOC_OS07G30330.1), LOC_Os07g14630.1 (LOC_OS07G14630.1), LOC_Os07g13940.1 (LOC_OS07G13940.1), LOC_Os07g13810.1 (LOC_OS07G13810.1), LOC_Os07g13800.1 (LOC_OS07G13800.1), LOC_Os07g13770.1 (LOC_OS07G13770.1), LOC_Os07g13660.1 (LOC_OS07G13660.1), LOC_Os07g13634.1 (LOC_OS07G13634.1), LOC_Os07g05420.1 (LOC_OS07G05420.1), LOC_Os06g39270.1 (LOC_OS06G39270.1), LOC_Os06g23560.1 (LOC_OS06G23560.1), LOC_Os06g17260.1 (LOC_OS06G17260.1), LOC_Os06g17250.1 (LOC_OS06G17250.1), LOC_Os06g17140.1 (LOC_OS06G17140.1), LOC_Os06g17120.1 (LOC_OS06G17120.1), LOC_Os06g17090.1 (LOC_OS06G17090.1), LOC_Os06g17020.1 (LOC_OS06G17020.1), LOC_Os06g11720.1 (LOC_OS06G11720.1), LOC_Os06g11710.1 (LOC_OS06G11710.1), LOC_Os06g09240.1 (LOC_OS06G09240.1), LOC_Os05g47950.1 (LOC_OS05G47950.1), LOC_Os05g45200.1 (LOC_OS05G45200.1), LOC_Os05g45180.1 (LOC_OS05G45180.1), LOC_Os05g45170.1 (LOC_OS05G45170.1), LOC_Os05g45150.1 (LOC_OS05G45150.1), LOC_Os05g45140.1 (LOC_OS05G45140.1), LOC_Os05g45110.1 (LOC_OS05G45110.1), LOC_Os05g45100.1 (LOC_OS05G45100.1), LOC_Os05g45090.1 (LOC_OS05G45090.1), LOC_Os05g45080.1 (LOC_OS05G45080.1), LOC_Os05g41400.1 (LOC_OS05G41400.1), LOC_Os05g12450.1 (LOC_OS05G12450.1), LOC_Os05g08510.1 (LOC_OS05G08510.1), LOC_Os05g08490.1 (LOC_OS05G08490.1), LOC_Os05g08480.1 (LOC_OS05G08480.1), LOC_Os04g55680.1 (LOC_OS04G55680.1), LOC_Os04g44354.1 (LOC_OS04G44354.1), LOC_Os04g44250.1 (LOC_OS04G44250.1), LOC_Os04g44240.1 (LOC_OS04G44240.1), LOC_Os04g42690.1 (LOC_OS04G42690.1), LOC_Os04g37820.1 (LOC_OS04G37820.1), LOC_Os04g25980.1 (LOC_OS04G25980.1), LOC_Os04g25970.1 (LOC_OS04G25970.1), LOC_Os04g25800.1 (LOC_OS04G25800.1), LOC_Os04g25490.1 (LOC_OS04G25490.1), LOC_Os04g25440.1 (LOC_OS04G25440.1), LOC_Os04g25380.1 (LOC_OS04G25380.1), LOC_Os04g25370.1 (LOC_OS04G25370.1), LOC_Os04g24850.1 (LOC_OS04G24850.1), LOC_Os04g24110.1 (LOC_OS04G24110.1), LOC_Os04g20540.1 (LOC_OS04G20540.1), LOC_Os04g20474.1 (LOC_OS04G20474.1), LOC_Os04g20400.1 (LOC_OS04G20400.1), LOC_Os04g20330.1 (LOC_OS04G20330.1), LOC_Os04g20260.1 (LOC_OS04G20260.1), LOC_Os04g12980.1 (LOC_OS04G12980.1), LOC_Os04g12970.1 (LOC_OS04G12970.1), LOC_Os04g12960.1 (LOC_OS04G12960.1), LOC_Os04g12950.1 (LOC_OS04G12950.1), LOC_Os04g12720.1 (LOC_OS04G12720.1), LOC_Os04g12710.1 (LOC_OS04G12710.1), LOC_Os04g12690.1 (LOC_OS04G12690.1), LOC_Os04g12678.1 (LOC_OS04G12678.1), LOC_Os03g62480.1 (LOC_OS03G62480.1), LOC_Os03g60960.1 (LOC_OS03G60960.1), LOC_Os03g59990.1 (LOC_OS03G59990.1), LOC_Os03g55050.1 (LOC_OS03G55050.1), LOC_Os03g55040.1 (LOC_OS03G55040.1), LOC_Os03g55030.1 (LOC_OS03G55030.1), LOC_Os03g55020.1 (LOC_OS03G55020.1), LOC_Os03g55010.1 (LOC_OS03G55010.1), LOC_Os03g48740.1 (LOC_OS03G48740.1), LOC_Os03g24430.1 (LOC_OS03G24430.1), LOC_Os03g16140.1 (LOC_OS03G16140.1), LOC_Os03g11560.1 (LOC_OS03G11560.1), LOC_Os03g11350.1 (LOC_OS03G11350.1), LOC_Os02g51930.1 (LOC_OS02G51930.1), LOC_Os02g51910.1 (LOC_OS02G51910.1), LOC_Os02g51900.1 (LOC_OS02G51900.1), LOC_Os02g42280.1 (LOC_OS02G42280.1), LOC_Os02g36840.1 (LOC_OS02G36840.1), LOC_Os02g36830.1 (LOC_OS02G36830.1), LOC_Os02g36810.1 (LOC_OS02G36810.1), LOC_Os02g28900.1 (LOC_OS02G28900.1), LOC_Os02g14680.1 (LOC_OS02G14680.1), LOC_Os02g14630.1 (LOC_OS02G14630.1), LOC_Os02g14590.1 (LOC_OS02G14590.1), LOC_Os02g14570.1 (LOC_OS02G14570.1), LOC_Os02g14540.1 (LOC_OS02G14540.1), LOC_Os02g11700.1 (LOC_OS02G11700.1), LOC_Os02g11680.1 (LOC_OS02G11680.1), LOC_Os02g11640.1 (LOC_OS02G11640.1), LOC_Os02g11130.1 (LOC_OS02G11130.1), LOC_Os02g11110.1 (LOC_OS02G11110.1), LOC_Os02g09510.1 (LOC_OS02G09510.1), LOC_Os01g64910.1 (LOC_OS01G64910.1), LOC_Os01g59110.1 (LOC_OS01G59110.1), LOC_Os01g59100.1 (LOC_OS01G59100.1), LOC_Os01g53460.1 (LOC_OS01G53460.1), LOC_Os01g53430.1 (LOC_OS01G53430.1), LOC_Os01g53420.1 (LOC_OS01G53420.1), LOC_Os01g53390.1 (LOC_OS01G53390.1), LOC_Os01g53370.1 (LOC_OS01G53370.1), LOC_Os01g53350.1 (LOC_OS01G53350.1), LOC_Os01g53330.1 (LOC_OS01G53330.1), LOC_Os01g50200.1 (LOC_OS01G50200.1), LOC_Os01g49240.1 (LOC_OS01G49240.1), LOC_Os01g49230.1 (LOC_OS01G49230.1), LOC_Os01g45140.1 (LOC_OS01G45140.1), LOC_Os01g45110.1 (LOC_OS01G45110.1), LOC_Os01g43280.1 (LOC_OS01G43280.1), LOC_Os01g43270.1 (LOC_OS01G43270.1), LOC_Os01g41450.1 (LOC_OS01G41450.1), LOC_Os01g41430.1 (LOC_OS01G41430.1), LOC_Os01g08440.1 (LOC_OS01G08440.1), LOC_Os01g08110.1 (LOC_OS01G08110.1), LOC_Os01g08100.1 (LOC_OS01G08100.1), LOC_Os01g08090.1 (LOC_OS01G08090.1), LOC_Os01g08080.1 (LOC_OS01G08080.1)
2. cis-zeatin + UDP-D-glucose => cis-zeatin-7-N-glucoside + UDP (EC 2.4.1.-; RXN-4733)
   enzyme: UDP-glycosyltransferase, encoded by LOC_Os11g38650.1 (LOC_OS11G38650.1), LOC_Os11g25990.1 (LOC_OS11G25990.1), LOC_Os11g25730.1 (LOC_OS11G25730.1), LOC_Os11g25454.1 (LOC_OS11G25454.1), LOC_Os11g04860.1 (LOC_OS11G04860.1), LOC_Os10g30560.1 (LOC_OS10G30560.1), LOC_Os10g12120.1 (LOC_OS10G12120.1), LOC_Os10g09990.1 (LOC_OS10G09990.1), LOC_Os10g07970.1 (LOC_OS10G07970.1), LOC_Os09g34270.1 (LOC_OS09G34270.1), LOC_Os09g34250.1 (LOC_OS09G34250.1), LOC_Os09g34230.1 (LOC_OS09G34230.1), LOC_Os09g34214.1 (LOC_OS09G34214.1), LOC_Os09g30980.1 (LOC_OS09G30980.1), LOC_Os09g30510.1 (LOC_OS09G30510.1), LOC_Os09g25580.1 (LOC_OS09G25580.1), LOC_Os09g21170.1 (LOC_OS09G21170.1), LOC_Os09g21160.1 (LOC_OS09G21160.1), LOC_Os09g16090.1 (LOC_OS09G16090.1), LOC_Os09g16030.1 (LOC_OS09G16030.1), LOC_Os09g03140.1 (LOC_OS09G03140.1), LOC_Os08g38160.1 (LOC_OS08G38160.1), LOC_Os08g38130.1 (LOC_OS08G38130.1), LOC_Os08g38110.1 (LOC_OS08G38110.1), LOC_Os08g31200.1 (LOC_OS08G31200.1), LOC_Os08g07270.1 (LOC_OS08G07270.1), LOC_Os08g07200.1 (LOC_OS08G07200.1), LOC_Os08g07180.1 (LOC_OS08G07180.1), LOC_Os08g07170.1 (LOC_OS08G07170.1), LOC_Os07g42970.1 (LOC_OS07G42970.1), LOC_Os07g37690.1 (LOC_OS07G37690.1), LOC_Os07g32630.1 (LOC_OS07G32630.1), LOC_Os07g32620.1 (LOC_OS07G32620.1), LOC_Os07g32070.1 (LOC_OS07G32070.1), LOC_Os07g32060.1 (LOC_OS07G32060.1), LOC_Os07g32010.1 (LOC_OS07G32010.1), LOC_Os07g31960.1 (LOC_OS07G31960.1), LOC_Os07g30760.1 (LOC_OS07G30760.1), LOC_Os07g30690.1 (LOC_OS07G30690.1), LOC_Os07g30620.1 (LOC_OS07G30620.1), LOC_Os07g30610.1 (LOC_OS07G30610.1), LOC_Os07g30469.1 (LOC_OS07G30469.1), LOC_Os07g30369.1 (LOC_OS07G30369.1), LOC_Os07g30330.1 (LOC_OS07G30330.1), LOC_Os07g14630.1 (LOC_OS07G14630.1), LOC_Os07g13940.1 (LOC_OS07G13940.1), LOC_Os07g13810.1 (LOC_OS07G13810.1), LOC_Os07g13800.1 (LOC_OS07G13800.1), LOC_Os07g13770.1 (LOC_OS07G13770.1), LOC_Os07g13660.1 (LOC_OS07G13660.1), LOC_Os07g13634.1 (LOC_OS07G13634.1), LOC_Os07g05420.1 (LOC_OS07G05420.1), LOC_Os06g39270.1 (LOC_OS06G39270.1), LOC_Os06g23560.1 (LOC_OS06G23560.1), LOC_Os06g17260.1 (LOC_OS06G17260.1), LOC_Os06g17250.1 (LOC_OS06G17250.1), LOC_Os06g17140.1 (LOC_OS06G17140.1), LOC_Os06g17120.1 (LOC_OS06G17120.1), LOC_Os06g17090.1 (LOC_OS06G17090.1), LOC_Os06g17020.1 (LOC_OS06G17020.1), LOC_Os06g11720.1 (LOC_OS06G11720.1), LOC_Os06g11710.1 (LOC_OS06G11710.1), LOC_Os06g09240.1 (LOC_OS06G09240.1), LOC_Os05g47950.1 (LOC_OS05G47950.1), LOC_Os05g45200.1 (LOC_OS05G45200.1), LOC_Os05g45180.1 (LOC_OS05G45180.1), LOC_Os05g45170.1 (LOC_OS05G45170.1), LOC_Os05g45150.1 (LOC_OS05G45150.1), LOC_Os05g45140.1 (LOC_OS05G45140.1), LOC_Os05g45110.1 (LOC_OS05G45110.1), LOC_Os05g45100.1 (LOC_OS05G45100.1), LOC_Os05g45090.1 (LOC_OS05G45090.1), LOC_Os05g45080.1 (LOC_OS05G45080.1), LOC_Os05g41400.1 (LOC_OS05G41400.1), LOC_Os05g12450.1 (LOC_OS05G12450.1), LOC_Os05g08510.1 (LOC_OS05G08510.1), LOC_Os05g08490.1 (LOC_OS05G08490.1), LOC_Os05g08480.1 (LOC_OS05G08480.1), LOC_Os04g55680.1 (LOC_OS04G55680.1), LOC_Os04g44354.1 (LOC_OS04G44354.1), LOC_Os04g44250.1 (LOC_OS04G44250.1), LOC_Os04g44240.1 (LOC_OS04G44240.1), LOC_Os04g42690.1 (LOC_OS04G42690.1), LOC_Os04g37820.1 (LOC_OS04G37820.1), LOC_Os04g25980.1 (LOC_OS04G25980.1), LOC_Os04g25970.1 (LOC_OS04G25970.1), LOC_Os04g25800.1 (LOC_OS04G25800.1), LOC_Os04g25490.1 (LOC_OS04G25490.1), LOC_Os04g25440.1 (LOC_OS04G25440.1), LOC_Os04g25380.1 (LOC_OS04G25380.1), LOC_Os04g25370.1 (LOC_OS04G25370.1), LOC_Os04g24850.1 (LOC_OS04G24850.1), LOC_Os04g24110.1 (LOC_OS04G24110.1), LOC_Os04g20540.1 (LOC_OS04G20540.1), LOC_Os04g20474.1 (LOC_OS04G20474.1), LOC_Os04g20400.1 (LOC_OS04G20400.1), LOC_Os04g20330.1 (LOC_OS04G20330.1), LOC_Os04g20260.1 (LOC_OS04G20260.1), LOC_Os04g12980.1 (LOC_OS04G12980.1), LOC_Os04g12970.1 (LOC_OS04G12970.1), LOC_Os04g12960.1 (LOC_OS04G12960.1), LOC_Os04g12950.1 (LOC_OS04G12950.1), LOC_Os04g12720.1 (LOC_OS04G12720.1), LOC_Os04g12710.1 (LOC_OS04G12710.1), LOC_Os04g12690.1 (LOC_OS04G12690.1), LOC_Os04g12678.1 (LOC_OS04G12678.1), LOC_Os03g62480.1 (LOC_OS03G62480.1), LOC_Os03g60960.1 (LOC_OS03G60960.1), LOC_Os03g59990.1 (LOC_OS03G59990.1), LOC_Os03g55050.1 (LOC_OS03G55050.1), LOC_Os03g55040.1 (LOC_OS03G55040.1), LOC_Os03g55030.1 (LOC_OS03G55030.1), LOC_Os03g55020.1 (LOC_OS03G55020.1), LOC_Os03g55010.1 (LOC_OS03G55010.1), LOC_Os03g48740.1 (LOC_OS03G48740.1), LOC_Os03g24430.1 (LOC_OS03G24430.1), LOC_Os03g16140.1 (LOC_OS03G16140.1), LOC_Os03g11560.1 (LOC_OS03G11560.1), LOC_Os03g11350.1 (LOC_OS03G11350.1), LOC_Os02g51930.1 (LOC_OS02G51930.1), LOC_Os02g51910.1 (LOC_OS02G51910.1), LOC_Os02g51900.1 (LOC_OS02G51900.1), LOC_Os02g42280.1 (LOC_OS02G42280.1), LOC_Os02g36840.1 (LOC_OS02G36840.1), LOC_Os02g36830.1 (LOC_OS02G36830.1), LOC_Os02g36810.1 (LOC_OS02G36810.1), LOC_Os02g28900.1 (LOC_OS02G28900.1), LOC_Os02g14680.1 (LOC_OS02G14680.1), LOC_Os02g14630.1 (LOC_OS02G14630.1), LOC_Os02g14590.1 (LOC_OS02G14590.1), LOC_Os02g14570.1 (LOC_OS02G14570.1), LOC_Os02g14540.1 (LOC_OS02G14540.1), LOC_Os02g11700.1 (LOC_OS02G11700.1), LOC_Os02g11680.1 (LOC_OS02G11680.1), LOC_Os02g11640.1 (LOC_OS02G11640.1), LOC_Os02g11130.1 (LOC_OS02G11130.1), LOC_Os02g11110.1 (LOC_OS02G11110.1), LOC_Os02g09510.1 (LOC_OS02G09510.1), LOC_Os01g64910.1 (LOC_OS01G64910.1), LOC_Os01g59110.1 (LOC_OS01G59110.1), LOC_Os01g59100.1 (LOC_OS01G59100.1), LOC_Os01g53460.1 (LOC_OS01G53460.1), LOC_Os01g53430.1 (LOC_OS01G53430.1), LOC_Os01g53420.1 (LOC_OS01G53420.1), LOC_Os01g53390.1 (LOC_OS01G53390.1), LOC_Os01g53370.1 (LOC_OS01G53370.1), LOC_Os01g53350.1 (LOC_OS01G53350.1), LOC_Os01g53330.1 (LOC_OS01G53330.1), LOC_Os01g50200.1 (LOC_OS01G50200.1), LOC_Os01g49240.1 (LOC_OS01G49240.1), LOC_Os01g49230.1 (LOC_OS01G49230.1), LOC_Os01g45140.1 (LOC_OS01G45140.1), LOC_Os01g45110.1 (LOC_OS01G45110.1), LOC_Os01g43280.1 (LOC_OS01G43280.1), LOC_Os01g43270.1 (LOC_OS01G43270.1), LOC_Os01g41450.1 (LOC_OS01G41450.1), LOC_Os01g41430.1 (LOC_OS01G41430.1), LOC_Os01g08440.1 (LOC_OS01G08440.1), LOC_Os01g08110.1 (LOC_OS01G08110.1), LOC_Os01g08100.1 (LOC_OS01G08100.1), LOC_Os01g08090.1 (LOC_OS01G08090.1), LOC_Os01g08080.1 (LOC_OS01G08080.1)
3. kinetin + UDP-D-glucose => kinetin-7-N-glucoside + UDP (EC 2.4.1.-; RXN-4731)
   enzyme: UDP-glycosyltransferase, encoded by LOC_Os11g38650.1 (LOC_OS11G38650.1), LOC_Os11g25990.1 (LOC_OS11G25990.1), LOC_Os11g25730.1 (LOC_OS11G25730.1), LOC_Os11g25454.1 (LOC_OS11G25454.1), LOC_Os11g04860.1 (LOC_OS11G04860.1), LOC_Os10g30560.1 (LOC_OS10G30560.1), LOC_Os10g12120.1 (LOC_OS10G12120.1), LOC_Os10g09990.1 (LOC_OS10G09990.1), LOC_Os10g07970.1 (LOC_OS10G07970.1), LOC_Os09g34270.1 (LOC_OS09G34270.1), LOC_Os09g34250.1 (LOC_OS09G34250.1), LOC_Os09g34230.1 (LOC_OS09G34230.1), LOC_Os09g34214.1 (LOC_OS09G34214.1), LOC_Os09g30980.1 (LOC_OS09G30980.1), LOC_Os09g30510.1 (LOC_OS09G30510.1), LOC_Os09g25580.1 (LOC_OS09G25580.1), LOC_Os09g21170.1 (LOC_OS09G21170.1), LOC_Os09g21160.1 (LOC_OS09G21160.1), LOC_Os09g16090.1 (LOC_OS09G16090.1), LOC_Os09g16030.1 (LOC_OS09G16030.1), LOC_Os09g03140.1 (LOC_OS09G03140.1), LOC_Os08g38160.1 (LOC_OS08G38160.1), LOC_Os08g38130.1 (LOC_OS08G38130.1), LOC_Os08g38110.1 (LOC_OS08G38110.1), LOC_Os08g31200.1 (LOC_OS08G31200.1), LOC_Os08g07270.1 (LOC_OS08G07270.1), LOC_Os08g07200.1 (LOC_OS08G07200.1), LOC_Os08g07180.1 (LOC_OS08G07180.1), LOC_Os08g07170.1 (LOC_OS08G07170.1), LOC_Os07g42970.1 (LOC_OS07G42970.1), LOC_Os07g37690.1 (LOC_OS07G37690.1), LOC_Os07g32630.1 (LOC_OS07G32630.1), LOC_Os07g32620.1 (LOC_OS07G32620.1), LOC_Os07g32070.1 (LOC_OS07G32070.1), LOC_Os07g32060.1 (LOC_OS07G32060.1), LOC_Os07g32010.1 (LOC_OS07G32010.1), LOC_Os07g31960.1 (LOC_OS07G31960.1), LOC_Os07g30760.1 (LOC_OS07G30760.1), LOC_Os07g30690.1 (LOC_OS07G30690.1), LOC_Os07g30620.1 (LOC_OS07G30620.1), LOC_Os07g30610.1 (LOC_OS07G30610.1), LOC_Os07g30469.1 (LOC_OS07G30469.1), LOC_Os07g30369.1 (LOC_OS07G30369.1), LOC_Os07g30330.1 (LOC_OS07G30330.1), LOC_Os07g14630.1 (LOC_OS07G14630.1), LOC_Os07g13940.1 (LOC_OS07G13940.1), LOC_Os07g13810.1 (LOC_OS07G13810.1), LOC_Os07g13800.1 (LOC_OS07G13800.1), LOC_Os07g13770.1 (LOC_OS07G13770.1), LOC_Os07g13660.1 (LOC_OS07G13660.1), LOC_Os07g13634.1 (LOC_OS07G13634.1), LOC_Os07g05420.1 (LOC_OS07G05420.1), LOC_Os06g39270.1 (LOC_OS06G39270.1), LOC_Os06g23560.1 (LOC_OS06G23560.1), LOC_Os06g17260.1 (LOC_OS06G17260.1), LOC_Os06g17250.1 (LOC_OS06G17250.1), LOC_Os06g17140.1 (LOC_OS06G17140.1), LOC_Os06g17120.1 (LOC_OS06G17120.1), LOC_Os06g17090.1 (LOC_OS06G17090.1), LOC_Os06g17020.1 (LOC_OS06G17020.1), LOC_Os06g11720.1 (LOC_OS06G11720.1), LOC_Os06g11710.1 (LOC_OS06G11710.1), LOC_Os06g09240.1 (LOC_OS06G09240.1), LOC_Os05g47950.1 (LOC_OS05G47950.1), LOC_Os05g45200.1 (LOC_OS05G45200.1), LOC_Os05g45180.1 (LOC_OS05G45180.1), LOC_Os05g45170.1 (LOC_OS05G45170.1), LOC_Os05g45150.1 (LOC_OS05G45150.1), LOC_Os05g45140.1 (LOC_OS05G45140.1), LOC_Os05g45110.1 (LOC_OS05G45110.1), LOC_Os05g45100.1 (LOC_OS05G45100.1), LOC_Os05g45090.1 (LOC_OS05G45090.1), LOC_Os05g45080.1 (LOC_OS05G45080.1), LOC_Os05g41400.1 (LOC_OS05G41400.1), LOC_Os05g12450.1 (LOC_OS05G12450.1), LOC_Os05g08510.1 (LOC_OS05G08510.1), LOC_Os05g08490.1 (LOC_OS05G08490.1), LOC_Os05g08480.1 (LOC_OS05G08480.1), LOC_Os04g55680.1 (LOC_OS04G55680.1), LOC_Os04g44354.1 (LOC_OS04G44354.1), LOC_Os04g44250.1 (LOC_OS04G44250.1), LOC_Os04g44240.1 (LOC_OS04G44240.1), LOC_Os04g42690.1 (LOC_OS04G42690.1), LOC_Os04g37820.1 (LOC_OS04G37820.1), LOC_Os04g25980.1 (LOC_OS04G25980.1), LOC_Os04g25970.1 (LOC_OS04G25970.1), LOC_Os04g25800.1 (LOC_OS04G25800.1), LOC_Os04g25490.1 (LOC_OS04G25490.1), LOC_Os04g25440.1 (LOC_OS04G25440.1), LOC_Os04g25380.1 (LOC_OS04G25380.1), LOC_Os04g25370.1 (LOC_OS04G25370.1), LOC_Os04g24850.1 (LOC_OS04G24850.1), LOC_Os04g24110.1 (LOC_OS04G24110.1), LOC_Os04g20540.1 (LOC_OS04G20540.1), LOC_Os04g20474.1 (LOC_OS04G20474.1), LOC_Os04g20400.1 (LOC_OS04G20400.1), LOC_Os04g20330.1 (LOC_OS04G20330.1), LOC_Os04g20260.1 (LOC_OS04G20260.1), LOC_Os04g12980.1 (LOC_OS04G12980.1), LOC_Os04g12970.1 (LOC_OS04G12970.1), LOC_Os04g12960.1 (LOC_OS04G12960.1), LOC_Os04g12950.1 (LOC_OS04G12950.1), LOC_Os04g12720.1 (LOC_OS04G12720.1), LOC_Os04g12710.1 (LOC_OS04G12710.1), LOC_Os04g12690.1 (LOC_OS04G12690.1), LOC_Os04g12678.1 (LOC_OS04G12678.1), LOC_Os03g62480.1 (LOC_OS03G62480.1), LOC_Os03g60960.1 (LOC_OS03G60960.1), LOC_Os03g59990.1 (LOC_OS03G59990.1), LOC_Os03g55050.1 (LOC_OS03G55050.1), LOC_Os03g55040.1 (LOC_OS03G55040.1), LOC_Os03g55030.1 (LOC_OS03G55030.1), LOC_Os03g55020.1 (LOC_OS03G55020.1), LOC_Os03g55010.1 (LOC_OS03G55010.1), LOC_Os03g48740.1 (LOC_OS03G48740.1), LOC_Os03g24430.1 (LOC_OS03G24430.1), LOC_Os03g16140.1 (LOC_OS03G16140.1), LOC_Os03g11560.1 (LOC_OS03G11560.1), LOC_Os03g11350.1 (LOC_OS03G11350.1), LOC_Os02g51930.1 (LOC_OS02G51930.1), LOC_Os02g51910.1 (LOC_OS02G51910.1), LOC_Os02g51900.1 (LOC_OS02G51900.1), LOC_Os02g42280.1 (LOC_OS02G42280.1), LOC_Os02g36840.1 (LOC_OS02G36840.1), LOC_Os02g36830.1 (LOC_OS02G36830.1), LOC_Os02g36810.1 (LOC_OS02G36810.1), LOC_Os02g28900.1 (LOC_OS02G28900.1), LOC_Os02g14680.1 (LOC_OS02G14680.1), LOC_Os02g14630.1 (LOC_OS02G14630.1), LOC_Os02g14590.1 (LOC_OS02G14590.1), LOC_Os02g14570.1 (LOC_OS02G14570.1), LOC_Os02g14540.1 (LOC_OS02G14540.1), LOC_Os02g11700.1 (LOC_OS02G11700.1), LOC_Os02g11680.1 (LOC_OS02G11680.1), LOC_Os02g11640.1 (LOC_OS02G11640.1), LOC_Os02g11130.1 (LOC_OS02G11130.1), LOC_Os02g11110.1 (LOC_OS02G11110.1), LOC_Os02g09510.1 (LOC_OS02G09510.1), LOC_Os01g64910.1 (LOC_OS01G64910.1), LOC_Os01g59110.1 (LOC_OS01G59110.1), LOC_Os01g59100.1 (LOC_OS01G59100.1), LOC_Os01g53460.1 (LOC_OS01G53460.1), LOC_Os01g53430.1 (LOC_OS01G53430.1), LOC_Os01g53420.1 (LOC_OS01G53420.1), LOC_Os01g53390.1 (LOC_OS01G53390.1), LOC_Os01g53370.1 (LOC_OS01G53370.1), LOC_Os01g53350.1 (LOC_OS01G53350.1), LOC_Os01g53330.1 (LOC_OS01G53330.1), LOC_Os01g50200.1 (LOC_OS01G50200.1), LOC_Os01g49240.1 (LOC_OS01G49240.1), LOC_Os01g49230.1 (LOC_OS01G49230.1), LOC_Os01g45140.1 (LOC_OS01G45140.1), LOC_Os01g45110.1 (LOC_OS01G45110.1), LOC_Os01g43280.1 (LOC_OS01G43280.1), LOC_Os01g43270.1 (LOC_OS01G43270.1), LOC_Os01g41450.1 (LOC_OS01G41450.1), LOC_Os01g41430.1 (LOC_OS01G41430.1), LOC_Os01g08440.1 (LOC_OS01G08440.1), LOC_Os01g08110.1 (LOC_OS01G08110.1), LOC_Os01g08100.1 (LOC_OS01G08100.1), LOC_Os01g08090.1 (LOC_OS01G08090.1), LOC_Os01g08080.1 (LOC_OS01G08080.1)
4. benzyladenine + UDP-D-glucose => benzyladenine-7-N-glucoside + UDP (EC 2.4.1.-; RXN-4729)
   enzyme: UDP-glycosyltransferase, encoded by LOC_Os11g38650.1 (LOC_OS11G38650.1), LOC_Os11g25990.1 (LOC_OS11G25990.1), LOC_Os11g25730.1 (LOC_OS11G25730.1), LOC_Os11g25454.1 (LOC_OS11G25454.1), LOC_Os11g04860.1 (LOC_OS11G04860.1), LOC_Os10g30560.1 (LOC_OS10G30560.1), LOC_Os10g12120.1 (LOC_OS10G12120.1), LOC_Os10g09990.1 (LOC_OS10G09990.1), LOC_Os10g07970.1 (LOC_OS10G07970.1), LOC_Os09g34270.1 (LOC_OS09G34270.1), LOC_Os09g34250.1 (LOC_OS09G34250.1), LOC_Os09g34230.1 (LOC_OS09G34230.1), LOC_Os09g34214.1 (LOC_OS09G34214.1), LOC_Os09g30980.1 (LOC_OS09G30980.1), LOC_Os09g30510.1 (LOC_OS09G30510.1), LOC_Os09g25580.1 (LOC_OS09G25580.1), LOC_Os09g21170.1 (LOC_OS09G21170.1), LOC_Os09g21160.1 (LOC_OS09G21160.1), LOC_Os09g16090.1 (LOC_OS09G16090.1), LOC_Os09g16030.1 (LOC_OS09G16030.1), LOC_Os09g03140.1 (LOC_OS09G03140.1), LOC_Os08g38160.1 (LOC_OS08G38160.1), LOC_Os08g38130.1 (LOC_OS08G38130.1), LOC_Os08g38110.1 (LOC_OS08G38110.1), LOC_Os08g31200.1 (LOC_OS08G31200.1), LOC_Os08g07270.1 (LOC_OS08G07270.1), LOC_Os08g07200.1 (LOC_OS08G07200.1), LOC_Os08g07180.1 (LOC_OS08G07180.1), LOC_Os08g07170.1 (LOC_OS08G07170.1), LOC_Os07g42970.1 (LOC_OS07G42970.1), LOC_Os07g37690.1 (LOC_OS07G37690.1), LOC_Os07g32630.1 (LOC_OS07G32630.1), LOC_Os07g32620.1 (LOC_OS07G32620.1), LOC_Os07g32070.1 (LOC_OS07G32070.1), LOC_Os07g32060.1 (LOC_OS07G32060.1), LOC_Os07g32010.1 (LOC_OS07G32010.1), LOC_Os07g31960.1 (LOC_OS07G31960.1), LOC_Os07g30760.1 (LOC_OS07G30760.1), LOC_Os07g30690.1 (LOC_OS07G30690.1), LOC_Os07g30620.1 (LOC_OS07G30620.1), LOC_Os07g30610.1 (LOC_OS07G30610.1), LOC_Os07g30469.1 (LOC_OS07G30469.1), LOC_Os07g30369.1 (LOC_OS07G30369.1), LOC_Os07g30330.1 (LOC_OS07G30330.1), LOC_Os07g14630.1 (LOC_OS07G14630.1), LOC_Os07g13940.1 (LOC_OS07G13940.1), LOC_Os07g13810.1 (LOC_OS07G13810.1), LOC_Os07g13800.1 (LOC_OS07G13800.1), LOC_Os07g13770.1 (LOC_OS07G13770.1), LOC_Os07g13660.1 (LOC_OS07G13660.1), LOC_Os07g13634.1 (LOC_OS07G13634.1), LOC_Os07g05420.1 (LOC_OS07G05420.1), LOC_Os06g39270.1 (LOC_OS06G39270.1), LOC_Os06g23560.1 (LOC_OS06G23560.1), LOC_Os06g17260.1 (LOC_OS06G17260.1), LOC_Os06g17250.1 (LOC_OS06G17250.1), LOC_Os06g17140.1 (LOC_OS06G17140.1), LOC_Os06g17120.1 (LOC_OS06G17120.1), LOC_Os06g17090.1 (LOC_OS06G17090.1), LOC_Os06g17020.1 (LOC_OS06G17020.1), LOC_Os06g11720.1 (LOC_OS06G11720.1), LOC_Os06g11710.1 (LOC_OS06G11710.1), LOC_Os06g09240.1 (LOC_OS06G09240.1), LOC_Os05g47950.1 (LOC_OS05G47950.1), LOC_Os05g45200.1 (LOC_OS05G45200.1), LOC_Os05g45180.1 (LOC_OS05G45180.1), LOC_Os05g45170.1 (LOC_OS05G45170.1), LOC_Os05g45150.1 (LOC_OS05G45150.1), LOC_Os05g45140.1 (LOC_OS05G45140.1), LOC_Os05g45110.1 (LOC_OS05G45110.1), LOC_Os05g45100.1 (LOC_OS05G45100.1), LOC_Os05g45090.1 (LOC_OS05G45090.1), LOC_Os05g45080.1 (LOC_OS05G45080.1), LOC_Os05g41400.1 (LOC_OS05G41400.1), LOC_Os05g12450.1 (LOC_OS05G12450.1), LOC_Os05g08510.1 (LOC_OS05G08510.1), LOC_Os05g08490.1 (LOC_OS05G08490.1), LOC_Os05g08480.1 (LOC_OS05G08480.1), LOC_Os04g55680.1 (LOC_OS04G55680.1), LOC_Os04g44354.1 (LOC_OS04G44354.1), LOC_Os04g44250.1 (LOC_OS04G44250.1), LOC_Os04g44240.1 (LOC_OS04G44240.1), LOC_Os04g42690.1 (LOC_OS04G42690.1), LOC_Os04g37820.1 (LOC_OS04G37820.1), LOC_Os04g25980.1 (LOC_OS04G25980.1), LOC_Os04g25970.1 (LOC_OS04G25970.1), LOC_Os04g25800.1 (LOC_OS04G25800.1), LOC_Os04g25490.1 (LOC_OS04G25490.1), LOC_Os04g25440.1 (LOC_OS04G25440.1), LOC_Os04g25380.1 (LOC_OS04G25380.1), LOC_Os04g25370.1 (LOC_OS04G25370.1), LOC_Os04g24850.1 (LOC_OS04G24850.1), LOC_Os04g24110.1 (LOC_OS04G24110.1), LOC_Os04g20540.1 (LOC_OS04G20540.1), LOC_Os04g20474.1 (LOC_OS04G20474.1), LOC_Os04g20400.1 (LOC_OS04G20400.1), LOC_Os04g20330.1 (LOC_OS04G20330.1), LOC_Os04g20260.1 (LOC_OS04G20260.1), LOC_Os04g12980.1 (LOC_OS04G12980.1), LOC_Os04g12970.1 (LOC_OS04G12970.1), LOC_Os04g12960.1 (LOC_OS04G12960.1), LOC_Os04g12950.1 (LOC_OS04G12950.1), LOC_Os04g12720.1 (LOC_OS04G12720.1), LOC_Os04g12710.1 (LOC_OS04G12710.1), LOC_Os04g12690.1 (LOC_OS04G12690.1), LOC_Os04g12678.1 (LOC_OS04G12678.1), LOC_Os03g62480.1 (LOC_OS03G62480.1), LOC_Os03g60960.1 (LOC_OS03G60960.1), LOC_Os03g59990.1 (LOC_OS03G59990.1), LOC_Os03g55050.1 (LOC_OS03G55050.1), LOC_Os03g55040.1 (LOC_OS03G55040.1), LOC_Os03g55030.1 (LOC_OS03G55030.1), LOC_Os03g55020.1 (LOC_OS03G55020.1), LOC_Os03g55010.1 (LOC_OS03G55010.1), LOC_Os03g48740.1 (LOC_OS03G48740.1), LOC_Os03g24430.1 (LOC_OS03G24430.1), LOC_Os03g16140.1 (LOC_OS03G16140.1), LOC_Os03g11560.1 (LOC_OS03G11560.1), LOC_Os03g11350.1 (LOC_OS03G11350.1), LOC_Os02g51930.1 (LOC_OS02G51930.1), LOC_Os02g51910.1 (LOC_OS02G51910.1), LOC_Os02g51900.1 (LOC_OS02G51900.1), LOC_Os02g42280.1 (LOC_OS02G42280.1), LOC_Os02g36840.1 (LOC_OS02G36840.1), LOC_Os02g36830.1 (LOC_OS02G36830.1), LOC_Os02g36810.1 (LOC_OS02G36810.1), LOC_Os02g28900.1 (LOC_OS02G28900.1), LOC_Os02g14680.1 (LOC_OS02G14680.1), LOC_Os02g14630.1 (LOC_OS02G14630.1), LOC_Os02g14590.1 (LOC_OS02G14590.1), LOC_Os02g14570.1 (LOC_OS02G14570.1), LOC_Os02g14540.1 (LOC_OS02G14540.1), LOC_Os02g11700.1 (LOC_OS02G11700.1), LOC_Os02g11680.1 (LOC_OS02G11680.1), LOC_Os02g11640.1 (LOC_OS02G11640.1), LOC_Os02g11130.1 (LOC_OS02G11130.1), LOC_Os02g11110.1 (LOC_OS02G11110.1), LOC_Os02g09510.1 (LOC_OS02G09510.1), LOC_Os01g64910.1 (LOC_OS01G64910.1), LOC_Os01g59110.1 (LOC_OS01G59110.1), LOC_Os01g59100.1 (LOC_OS01G59100.1), LOC_Os01g53460.1 (LOC_OS01G53460.1), LOC_Os01g53430.1 (LOC_OS01G53430.1), LOC_Os01g53420.1 (LOC_OS01G53420.1), LOC_Os01g53390.1 (LOC_OS01G53390.1), LOC_Os01g53370.1 (LOC_OS01G53370.1), LOC_Os01g53350.1 (LOC_OS01G53350.1), LOC_Os01g53330.1 (LOC_OS01G53330.1), LOC_Os01g50200.1 (LOC_OS01G50200.1), LOC_Os01g49240.1 (LOC_OS01G49240.1), LOC_Os01g49230.1 (LOC_OS01G49230.1), LOC_Os01g45140.1 (LOC_OS01G45140.1), LOC_Os01g45110.1 (LOC_OS01G45110.1), LOC_Os01g43280.1 (LOC_OS01G43280.1), LOC_Os01g43270.1 (LOC_OS01G43270.1), LOC_Os01g41450.1 (LOC_OS01G41450.1), LOC_Os01g41430.1 (LOC_OS01G41430.1), LOC_Os01g08440.1 (LOC_OS01G08440.1), LOC_Os01g08110.1 (LOC_OS01G08110.1), LOC_Os01g08100.1 (LOC_OS01G08100.1), LOC_Os01g08090.1 (LOC_OS01G08090.1), LOC_Os01g08080.1 (LOC_OS01G08080.1)
